MapMan bin: Cellular respiration > oxidative phosphorylation > alternative NAD(P)H dehydrogenase activities > type-II NAD(P)H dehydrogenase activities > NAD(P)H dehydrogenase (NDA)
Species: Schrenkiella parvula
Database: MapMan bin assignment (PLAZA 5.0)
Identifier: 2.4.2.1.1
Parent bin: Cellular respiration > oxidative phosphorylation > alternative NAD(P)H dehydrogenase activities > type-II NAD(P)H dehydrogenase activities

Genes assigned to this bin (1):
- Sp1g05950
